Purine salvage in Maridesulfovibrio salexigens DSM 2638

Genome GCF_000023445.1 (Thermodesulfobacteriota); 3 of 5 orthologous groups present.

- XapA, Purine nucleoside phosphorylase (COG0005; EC 2.4.2.1): DESAL_RS08025 (WP_015851481.1, 248 aa), DESAL_RS14415 (WP_015852714.1, 275 aa)
- Apt, Adenine/guanine phosphoribosyltransferases (COG0503; EC 2.4.2.7): DESAL_RS08030 (WP_015851482.1, 170 aa), DESAL_RS12335 (WP_015852324.1, 165 aa)
- HptA, Hypoxanthine-guanine phosphoribosyltransferase (COG0634; EC 2.4.2.8): DESAL_RS18630 (WP_015853520.1, 174 aa)
Not found in this genome: DeoD (COG0813), Hpt1 (COG2236)
